Phospholipid biosynthesis in Sinomicrobium kalidii HD2P242

Genome GCF_021183825.1 (Bacteroidota); 5 of 8 orthologous groups present.

- PlsC, 1-acyl-sn-glycerol-3-phosphate acyltransferase (COG0204; EC 2.3.1.51): LS482_RS06775 (WP_233030992.1, 377 aa), LS482_RS07900 (WP_233031234.1, 252 aa), LS482_RS10870 (WP_233027558.1, 244 aa), LS482_RS12550 (WP_233027867.1, 271 aa), LS482_RS19115 (WP_233029118.1, 1227 aa)
- CdsA, CDP-diglyceride synthetase (COG0575; EC 2.7.7.41): LS482_RS14850 (WP_233028307.1, 270 aa)
- Cls, Phosphatidylserine/phosphatidylglycerophosphate/cardiolipin synthase (COG1502; EC 2.7.8.8): LS482_RS13500 (WP_233028046.1, 473 aa)
- Psd, Phosphatidylserine decarboxylase (COG0688; EC 4.1.1.65): LS482_RS14845 (WP_233028306.1, 216 aa)
- PgpB, Membrane-associated phospholipid phosphatase (COG0671; EC 3.1.3.27): LS482_RS04580 (WP_233030571.1, 194 aa), LS482_RS17850 (WP_233028870.1, 195 aa)
Not found in this genome: PlsB (COG2937), PgsA (COG0558), PgpA (COG1267)
